Chromatin organisation > nucleosome remodeling > SWI/SNF chromatin remodeling complexes > plant-specific components > component DSSP-related
Durio zibethinus, MapMan bin assignment (PLAZA 5.0)

Identifier: 12.4.1.3.3
Parent bin: Chromatin organisation > nucleosome remodeling > SWI/SNF chromatin remodeling complexes > plant-specific components

Genes assigned to this bin (6):
Duzib068G1120, Duzib084G0585, Duzib147G1389, Duzib187G1380, Duzib205G0371, Duzib264G0454
